A KEGG organism pathway
Organism: Muscardinus avellanarius (hazel dormouse)
Genes are placed on KEGG's reference pathway by orthology. The organism may not use every step.
Only part of this genome's gene assignments is listed here.

[Reaction sequence 1]
(1) 1-Phosphatidyl-D-myo-inositol => 1-Phosphatidyl-1D-myo-inositol 4-phosphate. ATP + 1-Phosphatidyl-D-myo-inositol <=> ADP + 1-Phosphatidyl-1D-myo-inositol 4-phosphate (R03361, EC 2.7.1.67). Catalysed by phosphatidylinositol 4-kinase B: PI4KB (308261385).
(2) 1-Phosphatidyl-1D-myo-inositol 4-phosphate => 1-Phosphatidyl-D-myo-inositol 4,5-bisphosphate. ATP + 1-Phosphatidyl-1D-myo-inositol 4-phosphate <=> ADP + 1-Phosphatidyl-D-myo-inositol 4,5-bisphosphate (R03469, EC 2.7.1.68). Catalysed by 1-phosphatidylinositol-4-phosphate 5-kinase: PIP5K1A (308260624), PIP5K1B (308272243), PIP5K1C (308275546).
(3) 1-Phosphatidyl-D-myo-inositol 4,5-bisphosphate => D-myo-Inositol 1,4,5-trisphosphate. 1-Phosphatidyl-D-myo-inositol 4,5-bisphosphate + H2O <=> D-myo-Inositol 1,4,5-trisphosphate + 1,2-Diacyl-sn-glycerol (R03435, EC 3.1.4.11). Catalysed by phosphatidylinositol phospholipase C, gamma-1: PLCG1 (308277205); phosphatidylinositol phospholipase C, delta: PLCD4 (308258638), PLCD1 (308276978); phosphatidylinositol phospholipase C, beta: PLCB2 (308271478), PLCB3 (308275445), PLCB4 (308277559), PLCB1 (308277588); phosphatidylinositol phospholipase C, gamma-2: PLCG2 (308269082); phosphatidylinositol phospholipase C, eta: PLCH2 (308259722), PLCH1 (308263241).
(4) D-myo-Inositol 1,4,5-trisphosphate => 1D-myo-Inositol 1,3,4,5-tetrakisphosphate. ATP + D-myo-Inositol 1,4,5-trisphosphate <=> ADP + 1D-myo-Inositol 1,3,4,5-tetrakisphosphate (R03433, EC 2.7.1.127). Catalysed by 1D-myo-inositol-triphosphate 3-kinase: ITPKB (308265089), ITPKC (308268463), ITPKA (308271556).

[Reaction sequence 2 (genes listed for only part of it)]
(1) 1D-myo-Inositol 1,3,4,5-tetrakisphosphate => 1D-myo-Inositol 1,3,4-trisphosphate. 1D-myo-Inositol 1,3,4,5-tetrakisphosphate + H2O <=> 1D-myo-Inositol 1,3,4-trisphosphate + Orthophosphate (R03430, EC 3.1.3.56). Catalysed by inositol polyphosphate 5-phosphatase INPP5J/K: INPP5J (308277941).
(2) 1D-myo-Inositol 1,3,4-trisphosphate => D-myo-Inositol 3,4-bisphosphate. Reaction R03427.
(3) D-myo-Inositol 3,4-bisphosphate => 1D-myo-Inositol 3-phosphate. D-myo-Inositol 3,4-bisphosphate + H2O <=> 1D-myo-Inositol 3-phosphate + Orthophosphate (R04372, EC 3.1.3.66). Catalysed by inositol polyphosphate-4-phosphatase: INPP4B (308263901), INPP4A (308274176).
(4) 1D-myo-Inositol 3-phosphate => myo-Inositol. 1D-myo-Inositol 3-phosphate + H2O <=> myo-Inositol + Orthophosphate (R01187, EC 3.1.3.25). Catalysed by myo-inositol-1(or 4)-monophosphatase: IMPA1 (308261862), IMPA2 (308275949).

[Reaction sequence 3 (genes listed for only part of it)]
(1) 1D-myo-Inositol 1,3,4-trisphosphate => 1D-myo-Inositol 1,3,4,6-tetrakisphosphate. ATP + 1D-myo-Inositol 1,3,4-trisphosphate <=> ADP + 1D-myo-Inositol 1,3,4,6-tetrakisphosphate (R03429, EC 2.7.1.159). Catalysed by inositol-1,3,4-trisphosphate 5/6-kinase / inositol-tetrakisphosphate 1-kinase: ITPK1 (308271537).
(2) 1D-myo-Inositol 1,3,4,6-tetrakisphosphate => 1D-myo-Inositol 1,3,4,5,6-pentakisphosphate. ATP + 1D-myo-Inositol 1,3,4,6-tetrakisphosphate <=> ADP + 1D-myo-Inositol 1,3,4,5,6-pentakisphosphate (R03478, EC 2.7.1.140). Catalysed by inositol-polyphosphate multikinase: IPMK (308265311).
(3) 1D-myo-Inositol 1,3,4,5,6-pentakisphosphate => Phytic acid. Reaction R05202.

[Further reactions]
  1-Phosphatidyl-D-myo-inositol => Inositol 1-phosphate. 1-Phosphatidyl-D-myo-inositol + H2O <=> Inositol 1-phosphate + 1,2-Diacyl-sn-glycerol (R03332, EC 3.1.4.11). Catalysed by phosphatidylinositol phospholipase C, gamma-1: PLCG1; phosphatidylinositol phospholipase C, delta: PLCD4, PLCD1; phosphatidylinositol phospholipase C, beta: PLCB2, PLCB3, PLCB4, PLCB1; phosphatidylinositol phospholipase C, gamma-2: PLCG2; phosphatidylinositol phospholipase C, eta: PLCH2, PLCH1.
  Inositol 1-phosphate => myo-Inositol. Inositol 1-phosphate + H2O <=> myo-Inositol + Orthophosphate (R01185, EC 3.1.3.25). Catalysed by myo-inositol-1(or 4)-monophosphatase: IMPA1, IMPA2.
  Glycerone phosphate => D-Glyceraldehyde 3-phosphate. D-Glyceraldehyde 3-phosphate <=> Glycerone phosphate (R01015, EC 5.3.1.1). Catalysed by triosephosphate isomerase (TIM): TPI1 (308269869).
  myo-Inositol => 1-Phosphatidyl-D-myo-inositol. CDP-diacylglycerol + myo-Inositol <=> CMP + 1-Phosphatidyl-D-myo-inositol (R01802, EC 2.7.8.11). Catalysed by CDP-diacylglycerol--inositol 3-phosphatidyltransferase: CDIPT (308269306).
  1-Phosphatidyl-D-myo-inositol => 1-Phosphatidyl-1D-myo-inositol 3-phosphate. ATP + 1-Phosphatidyl-D-myo-inositol <=> ADP + 1-Phosphatidyl-1D-myo-inositol 3-phosphate (R03362, EC 2.7.1.137, 2.7.1.154). Catalysed by phosphatidylinositol 3-kinase: PIK3C3 (308276103); phosphatidylinositol-4-phosphate 3-kinase: PIK3C2B (308265395), PIK3C2A (308275540).
  1-Phosphatidyl-1D-myo-inositol 3-phosphate => 1-Phosphatidyl-D-myo-inositol. 1-Phosphatidyl-1D-myo-inositol 3-phosphate + H2O <=> 1-Phosphatidyl-D-myo-inositol + Orthophosphate (R03363, EC 3.1.3.67). Catalysed by phosphatidylinositol-3,4,5-trisphosphate 3-phosphatase and dual-specificity protein phosphatase PTEN: PTEN (308262113).
  Phosphatidylinositol-3,4,5-trisphosphate => 1-Phosphatidyl-D-myo-inositol 4,5-bisphosphate. Phosphatidylinositol-3,4,5-trisphosphate + H2O <=> 1-Phosphatidyl-D-myo-inositol 4,5-bisphosphate + Orthophosphate (R04513, EC 3.1.3.67). Catalysed by phosphatidylinositol-3,4,5-trisphosphate 3-phosphatase and dual-specificity protein phosphatase PTEN: PTEN.
  1-Phosphatidyl-D-myo-inositol 4,5-bisphosphate => 1-Phosphatidyl-1D-myo-inositol 4-phosphate. 1-Phosphatidyl-D-myo-inositol 4,5-bisphosphate + H2O <=> 1-Phosphatidyl-1D-myo-inositol 4-phosphate + Orthophosphate (R04404, EC 3.1.3.36). Catalysed by inositol polyphosphate 5-phosphatase INPP5E: INPP5E (308271980); synaptojanin: SYNJ1 (308263834), SYNJ2 (308266188).
  1-Phosphatidyl-1D-myo-inositol 4-phosphate => 1-Phosphatidyl-1D-myo-inositol 3,4-bisphosphate. ATP + 1-Phosphatidyl-1D-myo-inositol 4-phosphate <=> ADP + 1-Phosphatidyl-1D-myo-inositol 3,4-bisphosphate (R05795, EC 2.7.1.154). Catalysed by phosphatidylinositol-4-phosphate 3-kinase: PIK3C2B, PIK3C2A.
  1-Phosphatidyl-1D-myo-inositol 3,4-bisphosphate => 1-Phosphatidyl-1D-myo-inositol 3-phosphate. 1-Phosphatidyl-1D-myo-inositol 3,4-bisphosphate + H2O <=> 1-Phosphatidyl-1D-myo-inositol 3-phosphate + Orthophosphate (R07299, EC 3.1.3.66). Catalysed by inositol polyphosphate-4-phosphatase: INPP4B, INPP4A.
  1-Phosphatidyl-1D-myo-inositol 3,5-bisphosphate => 1-Phosphatidyl-1D-myo-inositol 5-phosphate. 1-Phosphatidyl-1D-myo-inositol 3,5-bisphosphate + H2O <=> 1-Phosphatidyl-1D-myo-inositol 5-phosphate + Orthophosphate (R10928, EC 3.1.3.95). Catalysed by myotubularin-related protein 1/2: MTMR1 (308278710), MTMR2 (308278824); myotubularin-related protein 3/4: MTMR4 (308274947); myotubularin-related protein 14: MTMR14 (308278480).
  1-Phosphatidyl-1D-myo-inositol 5-phosphate => 1-Phosphatidyl-D-myo-inositol 4,5-bisphosphate. ATP + 1-Phosphatidyl-1D-myo-inositol 5-phosphate <=> ADP + 1-Phosphatidyl-D-myo-inositol 4,5-bisphosphate (R05803, EC 2.7.1.149). Catalysed by 1-phosphatidylinositol-5-phosphate 4-kinase: PIP4K2C (308269723), PIP4K2B (308274452), PIP4K2A (308277626).
  1-Phosphatidyl-D-myo-inositol 4,5-bisphosphate => Phosphatidylinositol-3,4,5-trisphosphate. ATP + 1-Phosphatidyl-D-myo-inositol 4,5-bisphosphate <=> ADP + Phosphatidylinositol-3,4,5-trisphosphate (R04545, EC 2.7.1.153). Catalysed by phosphatidylinositol-4,5-bisphosphate 3-kinase catalytic subunit alpha/beta/delta: PIK3CD (308259414), PIK3CA (308262954), PIK3CB (308263014); phosphatidylinositol-4,5-bisphosphate 3-kinase catalytic subunit gamma: PIK3CG (308266617).
  Phosphatidylinositol-3,4,5-trisphosphate => 1-Phosphatidyl-1D-myo-inositol 3,4-bisphosphate. Phosphatidylinositol-3,4,5-trisphosphate + H2O <=> 1-Phosphatidyl-1D-myo-inositol 3,4-bisphosphate + Orthophosphate (R09827, EC 3.1.3.36, 3.1.3.86). Catalysed by phosphatidylinositol-3,4,5-trisphosphate 5-phosphatase 2: INPPL1 (308274343); inositol polyphosphate 5-phosphatase INPP5E: INPP5E; synaptojanin: SYNJ1, SYNJ2.
  1-Phosphatidyl-1D-myo-inositol 3,5-bisphosphate => 1-Phosphatidyl-1D-myo-inositol 3-phosphate. 1-Phosphatidyl-1D-myo-inositol 3,5-bisphosphate + H2O <=> 1-Phosphatidyl-1D-myo-inositol 3-phosphate + Orthophosphate (R12124, EC 3.1.3.-). Catalysed by phosphatidylinositol 3,5-bisphosphate 5-phosphatase: FIG4 (308266294).
  1-Phosphatidyl-1D-myo-inositol 4-phosphate => 1-Phosphatidyl-D-myo-inositol. 1-Phosphatidyl-1D-myo-inositol 4-phosphate + H2O <=> 1-Phosphatidyl-D-myo-inositol + Orthophosphate (R11680, EC 3.1.3.-). Catalysed by phosphatidylinositol 4-phosphatase: SACM1L (308276843); phosphatidylinositol 4-phosphatase: INPP5F (308262129).
  D-myo-Inositol 1,4,5-trisphosphate => 1D-myo-Inositol 1,4-bisphosphate. D-myo-Inositol 1,4,5-trisphosphate + H2O <=> 1D-myo-Inositol 1,4-bisphosphate + Orthophosphate (R03394, EC 3.1.3.56). Catalysed by inositol polyphosphate 5-phosphatase INPP5J/K: INPP5J.
  myo-Inositol 4-phosphate => myo-Inositol. myo-Inositol 4-phosphate + H2O <=> myo-Inositol + Orthophosphate (R01186, EC 3.1.3.25). Catalysed by myo-inositol-1(or 4)-monophosphatase: IMPA1, IMPA2.
  D-myo-Inositol 1,4,5-trisphosphate => 1D-myo-Inositol 1,4,5,6-tetrakisphosphate. ATP + D-myo-Inositol 1,4,5-trisphosphate <=> ADP + 1D-myo-Inositol 1,4,5,6-tetrakisphosphate (R05800, EC 2.7.1.151). Catalysed by inositol-polyphosphate multikinase: IPMK.
  1D-myo-Inositol 1,4,5,6-tetrakisphosphate => 1D-myo-Inositol 1,3,4,5,6-pentakisphosphate. ATP + 1D-myo-Inositol 1,4,5,6-tetrakisphosphate <=> ADP + 1D-myo-Inositol 1,3,4,5,6-pentakisphosphate (R05801, EC 2.7.1.151). Catalysed by inositol-polyphosphate multikinase: IPMK.
  1D-myo-Inositol 1,3,4,5-tetrakisphosphate => D-myo-Inositol 1,4,5-trisphosphate. 1D-myo-Inositol 1,3,4,5-tetrakisphosphate + H2O <=> D-myo-Inositol 1,4,5-trisphosphate + Orthophosphate (R03434, EC 3.1.3.62). Catalysed by multiple inositol-polyphosphate phosphatase / 2,3-bisphosphoglycerate 3-phosphatase: MINPP1 (308262739).
  1D-myo-Inositol 1,3,4-trisphosphate => 1D-myo-Inositol 1,3,4,5-tetrakisphosphate. ATP + 1D-myo-Inositol 1,3,4-trisphosphate <=> ADP + 1D-myo-Inositol 1,3,4,5-tetrakisphosphate (R03428, EC 2.7.1.159). Catalysed by inositol-1,3,4-trisphosphate 5/6-kinase / inositol-tetrakisphosphate 1-kinase: ITPK1.
  Phytic acid => 1-Diphosinositol pentakisphosphate. ATP + Phytic acid <=> ADP + 1-Diphosinositol pentakisphosphate (R05799, EC 2.7.4.24). Catalysed by inositol-hexakisphosphate/diphosphoinositol-pentakisphosphate 1-kinase: PPIP5K2 (308262266), PPIP5K1 (308271571).
  5-PP-InsP5 => 1D-myo-Inositol 1,5-bis(diphosphate) 2,3,4,6-tetrakisphosphate. ATP + 5-PP-InsP5 <=> ADP + 1D-myo-Inositol 1,5-bis(diphosphate) 2,3,4,6-tetrakisphosphate (R08964, EC 2.7.4.24). Catalysed by inositol-hexakisphosphate/diphosphoinositol-pentakisphosphate 1-kinase: PPIP5K2, PPIP5K1.
  1D-myo-Inositol 3,4,5,6-tetrakisphosphate <=> 1D-myo-Inositol 1,3,4,5,6-pentakisphosphate. ATP + 1D-myo-Inositol 3,4,5,6-tetrakisphosphate <=> ADP + 1D-myo-Inositol 1,3,4,5,6-pentakisphosphate (R03479, EC 2.7.1.134). Catalysed by inositol-1,3,4-trisphosphate 5/6-kinase / inositol-tetrakisphosphate 1-kinase: ITPK1.
  D-Glucose 6-phosphate <=> 1D-myo-Inositol 3-phosphate (R07324, EC 5.5.1.4). Catalysed by myo-inositol-1-phosphate synthase: ISYNA1 (308276495).

Name of this pathway: Inositol phosphate metabolism - Muscardinus avellanarius (hazel dormouse)
KEGG pathway mave00562
Class: Metabolism > Carbohydrate metabolism

[Modules complete in this genome]
  Inositol phosphate metabolism, PI=> PIP2 => Ins(1,4,5)P3 => Ins(1,3,4,5)P4 (M00130)
